Beta-alanine biosynthesis in Entamoeba dispar SAW760

Class: Amino-acid biosynthesis. Proteins placed by automatic annotation (unreviewed entries).

Other members. Genes: EDI_044620 (B0EHW2)
